Pentose phosphate pathway - Kitasatospora setae
KEGG pathway ksk00030
Organism: Kitasatospora setae (Prokaryotes > Bacteria > Actinomycetota > Kitasatospora)
The steps and any description are KEGG's general ones. This genome's genes are matched to them by orthology.
Class: Metabolism > Carbohydrate metabolism

The pentose phosphate pathway is a process of glucose turnover that produces NADPH as reducing equivalents and pentoses as essential parts of nucleotides. There are two different phases in the pathway. One is irreversible oxidative phase in which glucose-6P is converted to ribulose-5P by oxidative decarboxylation, and NADPH is generated. The other is reversible non-oxidative phase in which phosphorylated sugars are interconverted to generate xylulose-5P, ribulose-5P, and ribose-5P. Phosphoribosyl pyrophosphate (PRPP) formed from ribose-5P is an activated compound used in the biosynthesis of histidine and purine/pyrimidine nucleotides. This pathway map also shows the Entner-Doudoroff pathway where 6-P-gluconate is dehydrated and then cleaved into pyruvate and glyceraldehyde-3P.

Pentose phosphate pathway (Pentose phosphate cycle) (module M00004, complete in this genome):
Step 1: beta-D-Glucose 6-phosphate => D-Glucono-1,5-lactone 6-phosphate. beta-D-Glucose 6-phosphate + NADP+ <=> D-Glucono-1,5-lactone 6-phosphate + NADPH + H+ (R02736, EC 1.1.1.363, 1.1.1.49). Catalysed by glucose-6-phosphate 1-dehydrogenase: zwf (KSE_55470). Alternatively: beta-D-Glucose 6-phosphate + NAD+ <=> D-Glucono-1,5-lactone 6-phosphate + NADH + H+ (R10907, EC 1.1.1.363). Catalysed by glucose-6-phosphate 1-dehydrogenase: zwf.
Step 2: D-Glucono-1,5-lactone 6-phosphate => 6-Phospho-D-gluconate. D-Glucono-1,5-lactone 6-phosphate + H2O <=> 6-Phospho-D-gluconate (R02035, EC 3.1.1.31). Catalysed by 6-phosphogluconolactonase: pgl (KSE_55450).
Step 3: 6-Phospho-D-gluconate => D-Ribulose 5-phosphate. 6-Phospho-D-gluconate + NADP+ <=> D-Ribulose 5-phosphate + CO2 + NADPH + H+ (R01528, EC 1.1.1.44). Catalysed by 6-phosphogluconate dehydrogenase: KSE_39210. Alternatively: 6-Phospho-D-gluconate + NAD+ <=> D-Ribulose 5-phosphate + CO2 + NADH + H+ (R10221, EC 1.1.1.343). Catalysed by 6-phosphogluconate dehydrogenase: KSE_39210.
Step 4: D-Ribulose 5-phosphate <=> D-Xylulose 5-phosphate (R01529, EC 5.1.3.1). Catalysed by ribulose-phosphate 3-epimerase: rpe (KSE_13670).
Step 5: From the product of step 3: D-Ribulose 5-phosphate <=> D-Ribose 5-phosphate. D-Ribose 5-phosphate <=> D-Ribulose 5-phosphate (R01056, EC 5.3.1.6). Catalysed by ribose 5-phosphate isomerase B: rpiB (KSE_26340).
Step 6: D-Ribose 5-phosphate + D-Xylulose 5-phosphate <=> Sedoheptulose 7-phosphate + D-Glyceraldehyde 3-phosphate. Sedoheptulose 7-phosphate + D-Glyceraldehyde 3-phosphate <=> D-Ribose 5-phosphate + D-Xylulose 5-phosphate (R01641, EC 2.2.1.1). Catalysed by transketolase: KSE_20110, tkt (KSE_55490).
Step 7: Sedoheptulose 7-phosphate + D-Glyceraldehyde 3-phosphate <=> D-Erythrose 4-phosphate + D-Fructose 6-phosphate (R08575, EC 2.2.1.2). Catalysed by transaldolase: tal1 (KSE_55480), tal2 (KSE_74190).
Step 8: D-Erythrose 4-phosphate + D-Xylulose 5-phosphate <=> D-Fructose 6-phosphate + D-Glyceraldehyde 3-phosphate. D-Fructose 6-phosphate + D-Glyceraldehyde 3-phosphate <=> D-Erythrose 4-phosphate + D-Xylulose 5-phosphate (R01067, EC 2.2.1.1). Catalysed by transketolase: KSE_20110, tkt.
Step 9: D-Fructose 6-phosphate <=> alpha-D-Glucose 6-phosphate. alpha-D-Glucose 6-phosphate <=> D-Fructose 6-phosphate (R13199, EC 5.3.1.9). Catalysed by glucose-6-phosphate isomerase: pgi (KSE_27170).
Step 10: alpha-D-Glucose 6-phosphate <=> beta-D-Glucose 6-phosphate (R02739, EC 5.3.1.9). Catalysed by glucose-6-phosphate isomerase: pgi.

Formaldehyde assimilation, ribulose monophosphate pathway (module M00345, partly present):
Step 1: D-Ribulose 5-phosphate + Formaldehyde <=> D-arabino-Hex-3-ulose 6-phosphate. Reaction R05338. No gene is listed for this step.
Step 2: D-arabino-Hex-3-ulose 6-phosphate <=> D-Fructose 6-phosphate. Reaction R05339. No gene is listed for this step.
Step 3: D-Fructose 6-phosphate => D-Fructose 1,6-bisphosphate. ATP + D-Fructose 6-phosphate <=> ADP + D-Fructose 1,6-bisphosphate (R00756, EC 2.7.1.11). Catalysed by ATP-dependent phosphofructokinase / diphosphate-dependent phosphofructokinase: KSE_08490, KSE_51540.
Step 4: D-Fructose 1,6-bisphosphate <=> D-Glyceraldehyde 3-phosphate. D-Fructose 1,6-bisphosphate <=> Glycerone phosphate + D-Glyceraldehyde 3-phosphate (R01068, EC 4.1.2.13). Catalysed by fructose-bisphosphate aldolase, class II: fba (KSE_38400), KSE_43980.

Further reactions:
2-Dehydro-3-deoxy-6-phospho-D-gluconate <=> D-Glyceraldehyde 3-phosphate + Pyruvate (R05605, EC 4.1.2.14). Catalysed by 2-dehydro-3-deoxyphosphogluconate aldolase / (4S)-4-hydroxy-2-oxoglutarate aldolase: KSE_64910.
D-Ribose 5-phosphate <=> 5-Phospho-alpha-D-ribose 1-diphosphate. ATP + D-Ribose 5-phosphate <=> AMP + 5-Phospho-alpha-D-ribose 1-diphosphate (R01049, EC 2.7.6.1). Catalysed by ribose-phosphate pyrophosphokinase: prsA (KSE_46410).
2-Dehydro-3-deoxy-D-gluconate => 2-Dehydro-3-deoxy-6-phospho-D-gluconate. ATP + 2-Dehydro-3-deoxy-D-gluconate <=> ADP + 2-Dehydro-3-deoxy-6-phospho-D-gluconate (R01541, EC 2.7.1.45). Catalysed by 2-dehydro-3-deoxygluconokinase: KSE_64880.
D-Xylulose 5-phosphate => D-Glyceraldehyde 3-phosphate. D-Xylulose 5-phosphate + Orthophosphate <=> Acetyl phosphate + D-Glyceraldehyde 3-phosphate + H2O (R01621, EC 4.1.2.9). Catalysed by xylulose-5-phosphate/fructose-6-phosphate phosphoketolase: KSE_40820.
D-Fructose 6-phosphate <=> D-Fructose 1,6-bisphosphate. Diphosphate + D-Fructose 6-phosphate <=> Orthophosphate + D-Fructose 1,6-bisphosphate (R00764, EC 2.7.1.90). Catalysed by ATP-dependent phosphofructokinase / diphosphate-dependent phosphofructokinase: KSE_08490, KSE_51540.
D-Fructose 1,6-bisphosphate => D-Fructose 6-phosphate. D-Fructose 1,6-bisphosphate + H2O <=> D-Fructose 6-phosphate + Orthophosphate (R00762, EC 3.1.3.11). Catalysed by fructose-1,6-bisphosphatase II: glpX (KSE_47830).
alpha-D-Glucose 6-phosphate <=> beta-D-Fructose 6-phosphate (R02740, EC 5.3.1.9). Catalysed by glucose-6-phosphate isomerase: pgi.
D-Gluconic acid => 6-Phospho-D-gluconate. ATP + D-Gluconic acid <=> ADP + 6-Phospho-D-gluconate (R01737, EC 2.7.1.12). Catalysed by gluconokinase: KSE_15690.
D-Ribose <=> D-Ribose 5-phosphate. ATP + D-Ribose <=> ADP + D-Ribose 5-phosphate (R01051, EC 2.7.1.15). Catalysed by ribokinase: rbsK (KSE_14940).
alpha-D-Ribose 1-phosphate <=> D-Ribose 5-phosphate (R01057, EC 5.4.2.2). Catalysed by phosphoglucomutase: pgm2 (KSE_60870).
2-Deoxy-D-ribose 5-phosphate <=> D-Glyceraldehyde 3-phosphate. 2-Deoxy-D-ribose 5-phosphate <=> D-Glyceraldehyde 3-phosphate + Acetaldehyde (R01066, EC 4.1.2.4). Catalysed by deoxyribose-phosphate aldolase: deoC (KSE_30080).
Deoxyribose <=> 2-Deoxy-D-ribose 5-phosphate. 2-Deoxy-D-ribose 5-phosphate + ADP <=> Deoxyribose + ATP (R02750, EC 2.7.1.15). Catalysed by ribokinase: rbsK.

Modules complete in this genome:
Pentose phosphate pathway (Pentose phosphate cycle) (M00004)
PRPP biosynthesis, ribose-5P => PRPP (M00005)
Pentose phosphate pathway, oxidative phase, glucose-6P => ribulose-5P (M00006)
Pentose phosphate pathway, non-oxidative phase, fructose-6P => ribose-5P (M00007)
